One subsystem of AGORA2 Bacteroides pectinophilus ATCC 43243, a genome-scale metabolic model of Bacteroides pectinophilus ATCC 43243, version 2.01: 5 reactions and 9 genes.

- D-Glutamate <-> L-glutamate in the cytosol. glutamate racemase (EC 5.1.1.3), no gene assigned.
- ATP + L-glutamate + Ammonium -> ADP + L-glutamine + H+ + phosphate in the cytosol. Glutamine Synthetase (EC 6.3.1.2), encoded by 483218.5.1651_18.peg or 483218.5.2694_19.peg.
- 2 L-glutamate + NADP+ <-> 2-Oxoglutarate + L-glutamine + H+ + NADPH in the cytosol. L-Glutamate:NADP+ oxidoreductase (transaminating) (EC 1.4.1.13), encoded by (483218.5.peg.1577 and 483218.5.peg.1676 and 483218.5.peg.1677 and 483218.5.peg.1950) or (483218.5.peg.1577 and 483218.5.peg.1950) or (483218.5.peg.1676 and 483218.5.peg.1677) or (483218.5.peg.1676 and 483218.5.peg.2596) or (483218.5.peg.1950 and 483218.5.peg.2596).
- 2-Oxoglutarate + L-glutamine + H+ + NADH -> 2 L-glutamate + NAD+ in the cytosol. glutamate synthase (NADH2) (EC 1.4.1.13), encoded by 483218.5.1676_1.peg or 483218.5.1677_2.peg.
- 2-Oxoglutarate + L-glutamine + H+ + NADPH -> 2 L-glutamate + NADP+ in the cytosol. glutamate synthase (NADPH) (EC 1.4.1.13), encoded by 483218.5.peg.1676 and (483218.5.peg.1577 or 483218.5.peg.1677 or 483218.5.peg.1950).

Subsystem: Glutamate metabolism